One subsystem of EMBL GEMs Rhizobium flavum YW14, a genome-scale metabolic model of Rhizobium flavum YW14: 4 reactions and 7 genes.
The model file names no subsystems; reactions are grouped by the subsystem or pathway that their identifiers have in BiGG, VMH, KEGG or MetaCyc, so a group may be only a fragment of its pathway.

- Glycolate + O2 -> Glyoxylate + Hydrogen peroxide in the cytosol. Glycolate oxidase (EC 1.1.3.15), encoded by WP_036588668.1 or (WP_077548195.1 and WP_077548196.1 and WP_077548197.1).
- Glyoxylate + H2O + Nicotinamide adenine dinucleotide -> 2 H+ + Nicotinamide adenine dinucleotide - reduced + Oxalate in the cytosol. Glyoxylate oxidase, encoded by WP_077546079.1 or WP_077546830.1.
- Glyoxylate + L-Serine <-> Glycine + Hydroxypyruvate in the cytosol. Serine-glyoxilate aminotransferase (EC 2.6.1.45), no gene assigned.
- Glycine + H2O + O2 -> Glyoxylate + Hydrogen peroxide + Ammonium in the cytosol. Glycine oxidase (EC 1.4.3.19, 1.4.3.3), encoded by WP_077547560.1.

Genes: WP_077546079.1, WP_077546830.1, WP_036588668.1, WP_077548195.1, WP_077548196.1, WP_077548197.1, WP_077547560.1

Subsystem: Glyoxylate and dicarboxylate metabolism